Pyridoxal 5'-phosphate biosynthesis in Methanosarcina spelaei

Class: Cofactor biosynthesis. Proteins placed by automatic annotation (unreviewed entries).

Member: pyridoxal 5'-phosphate synthase (glutamine hydrolyzing) (EC 4.3.3.6). Genes: pdxS (ASJ81_07740, A0A2A2HRR8)
  aldehydo-D-ribose 5-phosphate + D-glyceraldehyde 3-phosphate + L-glutamine = pyridoxal 5'-phosphate + L-glutamate + phosphate + 3 H2O + H(+) [RHEA:31507]
Member: pyridoxal 5'-phosphate synthase (glutamine hydrolyzing) (EC 4.3.3.6); glutaminase (EC 3.5.1.2). Genes: pdxT (ASJ81_07735, A0A2A2HS32)
  aldehydo-D-ribose 5-phosphate + D-glyceraldehyde 3-phosphate + L-glutamine = pyridoxal 5'-phosphate + L-glutamate + phosphate + 3 H2O + H(+) [RHEA:31507]
  L-glutamine + H2O = L-glutamate + NH4(+) [RHEA:15889]
